Nucleotide excision repair - Methanosphaera stadtmanae
KEGG pathway mst03420
Organism: Methanosphaera stadtmanae (Prokaryotes > Archaea > Methanobacteriota > Methanosphaera)
Genes are placed on KEGG's reference pathway by orthology. The organism may not use every step.
Class: Genetic Information Processing > Replication and repair

## Genes
- uvrA (Msp_0574): UvrA [K03701]
- uvrB (Msp_0573): UvrB [K03702]
- uvrC (Msp_0572): UvrC [K03703]
- Msp_0128: predicted helicase [K03657; EC 5.6.2.4]
- Msp_1487: predicted ssDNA-binding protein [K07466]
- pcn (Msp_1531): DNA polymerase sliding clamp (PCNA) [K04802]
